TRNA-queuosine biosynthesis in Pararhodobacter oceanensis

Class: tRNA modification. Proteins placed by automatic annotation (unreviewed entries).

Member: tRNA-guanosine(34) preQ1 transglycosylase (EC 2.4.2.29). Genes: tgt (DDE20_03060, A0A2T8HYQ5)
  7-aminomethyl-7-carbaguanine + guanosine(34) in tRNA = 7-aminomethyl-7-carbaguanosine(34) in tRNA + guanine [RHEA:24104]
Member: S-adenosylmethionine:tRNA ribosyltransferase-isomerase (EC 2.4.99.17). Genes: queA (DDE20_00350, A0A2T8HXD2)
  7-aminomethyl-7-carbaguanosine(34) in tRNA + S-adenosyl-L-methionine = epoxyqueuosine(34) in tRNA + adenine + L-methionine + 2 H(+) [RHEA:32155]
Member: epoxyqueuosine reductase (EC 1.17.99.6). Genes: queG (DDE20_04645, A0A2T8HVF4)
  epoxyqueuosine(34) in tRNA + AH2 = queuosine(34) in tRNA + A + H2O [RHEA:32159]
